Organism: Streptomyces fodineus. Proteins placed by automatic annotation (unreviewed entries).

Sub-pathway: pyridoxine 5'-phosphate from D-erythrose 4-phosphate
Step 3 of 5: phosphoserine transaminase (EC 2.6.1.52). Genes: serC (BFF78_23675, A0A1D7YDP9)
  O-phospho-L-serine + 2-oxoglutarate = 3-phosphooxypyruvate + L-glutamate [RHEA:14329]
  4-(phosphooxy)-L-threonine + 2-oxoglutarate = (R)-3-hydroxy-2-oxo-4-phosphooxybutanoate + L-glutamate [RHEA:16573]

Pathway: pyridoxine 5'-phosphate biosynthesis (cofactor biosynthesis) in Streptomyces fodineus.
